Organism: Hydrogenophaga borbori. Proteins placed by automatic annotation (unreviewed entries).

Member: glycerol-3-phosphate dehydrogenase [NAD(P)(+)] (EC 1.1.1.94); glycerol-3-phosphate dehydrogenase (NAD(+)) (EC 1.1.1.8). Genes: gpsA (DY262_19110, A0A372EEH6)
  sn-glycerol 3-phosphate + NAD(+) = dihydroxyacetone phosphate + NADH + H(+) [RHEA:11092]
  sn-glycerol 3-phosphate + NADP(+) = dihydroxyacetone phosphate + NADPH + H(+) [RHEA:11096]

Pathway: glycerophospholipid metabolism (membrane lipid metabolism) in Hydrogenophaga borbori.
